Nutrient uptake > phosphorus assimilation > phosphate homeostasis > E2 ubiquitin-conjugating protein (PHO2)
Setaria italica, MapMan bin assignment (PLAZA 5.0)

Identifier: 25.3.3.1
Parent bin: Nutrient uptake > phosphorus assimilation > phosphate homeostasis

Genes assigned to this bin (2):
- Seita.3G150400
- Seita.5G085400
